Lelliottia_amnigena_S18_bc18_testmultiplegenomes (TheMEMOLab/SalmonMicrobialGenomeAtlas_SMGA): Phenylalanine metabolism
Organism: Lelliottia amnigena
6 reactions and 27 genes.
The model file names no subsystems; reactions are grouped by the subsystem or pathway that their identifiers have in BiGG, VMH, KEGG or MetaCyc, so a group may be only a fragment of its pathway.

- NAD+ + CoA + Acetaldehyde <=> H+ + NADH + Acetyl-CoA in the cytosol. acetaldehyde NAD plus oxidoreductase CoA acetylating (EC 1.2.1.10), encoded by (Lelliottia_amnigena_S18_bc18__testmultiplegenomes.RAST.CDS.477 or Lelliottia_amnigena_S18_bc18__testmultiplegenomes.RAST.CDS.476 or Lelliottia_amnigena_S18_bc18__testmultiplegenomes.RAST.CDS.3022 or Lelliottia_amnigena_S18_bc18__testmultiplegenomes.RAST.CDS.4809 or Lelliottia_amnigena_S18_bc18__testmultiplegenomes.RAST.CDS.2251 or Lelliottia_amnigena_S18_bc18__testmultiplegenomes.RAST.CDS.4808) or (Lelliottia_amnigena_S18_bc18__testmultiplegenomes.RAST.CDS.476 or Lelliottia_amnigena_S18_bc18__testmultiplegenomes.RAST.CDS.477).
- 2-Oxoglutarate + L-Phenylalanine <=> L-Glutamate + Phenylpyruvate in the cytosol. L Phenylalanine 2 oxoglutarate aminotransferase (EC 2.6.1.1, 2.6.1.5, 2.6.1.57), encoded by (Lelliottia_amnigena_S18_bc18__testmultiplegenomes.RAST.CDS.3154 or Lelliottia_amnigena_S18_bc18__testmultiplegenomes.RAST.CDS.3155) or Lelliottia_amnigena_S18_bc18__testmultiplegenomes.RAST.CDS.998 or (Lelliottia_amnigena_S18_bc18__testmultiplegenomes.RAST.CDS.3886 or Lelliottia_amnigena_S18_bc18__testmultiplegenomes.RAST.CDS.4046 or Lelliottia_amnigena_S18_bc18__testmultiplegenomes.RAST.CDS.4044 or Lelliottia_amnigena_S18_bc18__testmultiplegenomes.RAST.CDS.3885 or Lelliottia_amnigena_S18_bc18__testmultiplegenomes.RAST.CDS.4045 or Lelliottia_amnigena_S18_bc18__testmultiplegenomes.RAST.CDS.3450 or Lelliottia_amnigena_S18_bc18__testmultiplegenomes.RAST.CDS.4440 or Lelliottia_amnigena_S18_bc18__testmultiplegenomes.RAST.CDS.5246 or Lelliottia_amnigena_S18_bc18__testmultiplegenomes.RAST.CDS.4439 or Lelliottia_amnigena_S18_bc18__testmultiplegenomes.RAST.CDS.4441 or Lelliottia_amnigena_S18_bc18__testmultiplegenomes.RAST.CDS.3899 or Lelliottia_amnigena_S18_bc18__testmultiplegenomes.RAST.CDS.3451 or Lelliottia_amnigena_S18_bc18__testmultiplegenomes.RAST.CDS.3898).
- H2O + H+ + 2 Phenylacetamide <=> Ammonium + Phenylacetic acid in the cytosol. 2 phenylacetamide amidohydrolase (EC 3.5.1.4), encoded by Lelliottia_amnigena_S18_bc18__testmultiplegenomes.RAST.CDS.4116 or Lelliottia_amnigena_S18_bc18__testmultiplegenomes.RAST.CDS.3741.
- H2O + 2-Hydroxy-6-oxonona-2,4-diene-1,9-dioate => H+ + Succinate + 2-Oxopent-4-enoate in the cytosol. 2 Hydroxy 6 oxonona 2 4 diene 1 9 dioate succinylhydrolase (EC 3.7.1.-, 3.7.1.14), encoded by Lelliottia_amnigena_S18_bc18__testmultiplegenomes.RAST.CDS.3760.
- H2O + 2-hydroxy-6-ketononatrienedioate => H+ + Fumarate + 2-Oxopent-4-enoate in the cytosol. R06789 (EC 3.7.1.-, 3.7.1.14), encoded by Lelliottia_amnigena_S18_bc18__testmultiplegenomes.RAST.CDS.3760.
- 4 H+ + NAD+ + (3S)-3-Hydroxyadipyl-CoA <=> NADH + 3-Oxoadipyl-CoA in the cytosol. S 3 hydroxyacyl CoA NAD plus oxidoreductase (EC 1.1.1.157, 1.1.1.35), encoded by Lelliottia_amnigena_S18_bc18__testmultiplegenomes.RAST.CDS.2601 or Lelliottia_amnigena_S18_bc18__testmultiplegenomes.RAST.CDS.1344.